AMP biosynthesis via de novo pathway in Dyadobacter jejuensis

Class: Purine metabolism. Proteins placed by automatic annotation (unreviewed entries).

Sub-pathway: AMP from IMP
Step 1 of 2: adenylosuccinate synthase (EC 6.3.4.4). Genes: purA (CLV98_101537, A0A316ARM4)
  IMP + L-aspartate + GTP = N(6)-(1,2-dicarboxyethyl)-AMP + GDP + phosphate + 2 H(+) [RHEA:15753]
Step 2 of 2: adenylosuccinate lyase (EC 4.3.2.2). Genes: CLV98_101290 (A0A316AS78)
  N(6)-(1,2-dicarboxyethyl)-AMP = fumarate + AMP [RHEA:16853]
  (2S)-2-[5-amino-1-(5-phospho-beta-D-ribosyl)imidazole-4-carboxamido]succinate = 5-amino-1-(5-phospho-beta-D-ribosyl)imidazole-4-carboxamide + fumarate [RHEA:23920]
